# 676723328 targets

Organism: Sisymbrium irio
Source: PlantRegMap
Method: promoter scan with the factor's binding motif, no further support

Genes with the motif in their promoter (501):
676695646, 676695928, 676696384, 676696454, 676696530, 676696558, 676697398, 676697424, 676697696, 676697712, 676697720, 676697866, 676698022, 676698086, 676698832, 676699396, 676699674, 676700066, 676701666, 676701752, 676701776, 676701814, 676702046, 676702638, 676702714,
676703196, 676703220, 676703302, 676703374, 676703398, 676703430, 676703612, 676703618, 676704250, 676704266, 676704422, 676704688, 676704828, 676705048, 676705092, 676705108, 676705110, 676705212, 676705324, 676705348, 676705352, 676705420, 676705584, 676705766, 676705844,
676706390, 676706502, 676706560, 676706768, 676706896, 676706912, 676707160, 676707172, 676707408, 676707762, 676708006, 676708010, 676708152, 676708154, 676708218, 676708340, 676708806, 676708946, 676709154, 676709172, 676709238, 676709254, 676709742, 676709944, 676710016,
676710062, 676710090, 676710114, 676710276, 676710614, 676710844, 676710906, 676711098, 676711106, 676711250, 676711332, 676711418, 676711438, 676712120, 676712432, 676713004, 676713006, 676713286, 676714190, 676714296, 676714392, 676714448, 676714484, 676714532, 676714966,
676715128, 676715148, 676715206, 676715298, 676715598, 676715986, 676716106, 676716108, 676716142, 676716420, 676716454, 676716750, 676716890, 676716892, 676716954, 676717282, 676717348, 676717488, 676717520, 676718238, 676718518, 676718542, 676718670, 676719188, 676719836,
676719860, 676720012, 676720138, 676720248, 676720630, 676720894, 676720998, 676721500, 676721852, 676721982, 676722182, 676722206, 676722526, 676722598, 676722910, 676723120, 676723838, 676724018, 676724054, 676724200, 676724202, 676724258, 676724260, 676724282, 676724406,
676724534, 676724716, 676725104, 676725340, 676725376, 676725530, 676725570, 676725812, 676725876, 676726042, 676726124, 676726126, 676726158, 676726512, 676726616, 676727020, 676727158, 676727268, 676727270, 676727458, 676727782, 676727792, 676727810, 676727920, 676728254,
676728294, 676728686, 676728784, 676728890, 676729012, 676730076, 676730780, 676730812, 676730818, 676730990, 676731800, 676732136, 676732510, 676732728, 676732768, 676733032, 676733360, 676733364, 676733448, 676733828, 676734318, 676734620, 676734786, 676734858, 676734864,
676734900, 676735250, 676735574, 676735664, 676735738, 676735740, 676735816, 676735824, 676735848, 676735856, 676735890, 676736166, 676736948, 676737024, 676737026, 676737164, 676737182, 676737548, 676737702, 676737836, 676738180, 676738278, 676739082, 676739124, 676739276,
676739442, 676739500, 676739926, 676740010, 676740188, 676740242, 676740292, 676740308, 676740608, 676741168, 676741652, 676741950, 676742058, 676742146, 676742946, 676743186, 676743256, 676743258, 676743518, 676743794, 676744132, 676744348, 676744506, 676744652, 676744888,
676745032, 676745310, 676745396, 676745400, 676745606, 676746284, 676746568, 676746570, 676746652, 676746988, 676747004, 676747180, 676747240, 676747268, 676747540, 676747820, 676748378, 676748380, 676748398, 676748426, 676748428, 676748536, 676748828, 676749012, 676749354,
676749462, 676749770, 676749772, 676750286, 676750288, 676750340, 676750504, 676750548, 676750648, 676751150, 676751744, 676751748, 676751928, 676752004, 676752118, 676752328, 676752380, 676752928, 676753206, 676753324, 676753418, 676753706, 676753780, 676753806, 676753812,
676754250, 676754314, 676754456, 676754478, 676754510, 676754744, 676755050, 676755170, 676755326, 676755648, 676755734, 676755916, 676755936, 676755952, 676756312, 676756358, 676756390, 676756444, 676756488, 676756876, 676756994, 676757042, 676758012, 676758040, 676758154,
676758198, 676758226, 676758786, 676758788, 676758832, 676758966, 676759164, 676759264, 676759328, 676759824, 676759944, 676759954, 676760052, 676760054, 676760208, 676760308, 676760312, 676760478, 676760614, 676760634, 676760762, 676760766, 676760996, 676761110, 676761116,
676761338, 676761450, 676762066, 676762248, 676762578, 676762622, 676763472, 676763644, 676763808, 676763994, 676764030, 676764036, 676764112, 676764852, 676765224, 676765426, 676765458, 676765914, 676765916, 676766076, 676766158, 676766480, 676766482, 676766580, 676767168,
676767632, 676767808, 676768006, 676768334, 676768410, 676768594, 676768758, 676768986, 676769032, 676769282, 676769498, 676769920, 676770136, 676770240, 676770300, 676770358, 676770914, 676771270, 676771692, 676771742, 676771754, 676771826, 676771986, 676772152, 676772202,
676772276, 676772312, 676772334, 676772508, 676772728, 676772868, 676772976, 676773396, 676773766, 676773962, 676774286, 676774926, 676775840, 676776638, 676776776, 676776882, 676777566, 676777590, 676777624, 676777696, 676777842, 676778036, 676778096, 676778154, 676778238,
676778308, 676778376, 676778510, 676778548, 676778820, 676778828, 676779394, 676779426, 676779560, 676779578, 676779618, 676779860, 676780224, 676780500, 676780570, 676781230, 676781304, 676782206, 676782722, 676783586, 676783654, 676783758, 676783884, 676784084, 676784236,
676784406, 676784494, 676784550, 676784806, 676785000, 676785278, 676785352, 676785432, 676785580, 676786598, 676786840, 676787710, 676787736, 676787810, 676787998, 676788004, 676788142, 676788168, 676788288, 676788352, 676788354, 676788466, 676788654, 676789318, 676789560,
676789826, 676790152, 676790590, 676790716, 676790826, 676791020, 676791124, 676791180, 676791470, 676791640, 676791760, 676792744, 676792844, 676793218, 676793314, 676793342, 676794528, 676794620, 676794622, 676794684, 676794760, 676794808, 676794860, 676794922, 676794924,
676795000
